# Protein homeostasis > autophagy > phagophore expansion > ATG12-ATG5-ATG16 conjugation system > ubiquitin-fold protein (ATG12)

Organism: Tarenaya hassleriana
Source: MapMan bin assignment (PLAZA 5.0)

Genes assigned to this bin (1):
- THA.LOC104822655

Identifier: 19.3.3.3.1
Parent bin: Protein homeostasis > autophagy > phagophore expansion > ATG12-ATG5-ATG16 conjugation system
